Organism: Macaca mulatta

Ligands in cell-cell communication lists:
CCL17 (C-C motif chemokine 17): listed by ConnectomeDB2025; inferred from the human pair; PMID 9169480
CCL2 (C-C motif chemokine 2): listed by ConnectomeDB2025; inferred from the human pair; PMID 16421945
CCL22: listed by ConnectomeDB2025; inferred from the human pair; PMID 9430724, 9743322, 9933589
CCL3 (C-C motif chemokine 3): listed by ConnectomeDB2025; inferred from the human pair; PMID 8573157
CCL5 (C-C motif chemokine 5): listed by ConnectomeDB2025; inferred from the human pair; PMID 12270118, 8573157
CKLF: listed by ConnectomeDB2025; inferred from the human pair; PMID 16137713

Receptor: CCR4